Organism: Oryza glaberrima
Source: PlantRegMap (part 3 of 12)

Genes with the motif in their promoter, continued:
EPlOGLG00000031776, EPlOGLG00000031780, EPlOGLG00000031799, EPlOGLG00000031802, EPlOGLG00000031812, EPlOGLG00000031818, EPlOGLG00000031819, EPlOGLG00000031835, EPlOGLG00000031836, EPlOGLG00000031837, EPlOGLG00000031839, EPlOGLG00000031840, EPlOGLG00000031841, EPlOGLG00000031843, EPlOGLG00000031845, EPlOGLG00000031849, EPlOGLG00000031850, EPlOGLG00000031852, EPlOGLG00000031890, EPlOGLG00000032032, EPlOGLG00000032060, EPlOGLG00000032093, EPlOGLG00000032105, EPlOGLG00000032121, EPlOGLG00000032152,
EPlOGLG00000032161, EPlOGLG00000032166, EPlOGLG00000032167, EPlOGLG00000032170, EPlOGLG00000032180, EPlOGLG00000032185, EPlOGLG00000032199, EPlOGLG00000032202, EPlOGLG00000032205, EPlOGLG00000032206, EPlOGLG00000032207, EPlOGLG00000032209, EPlOGLG00000032210, EPlOGLG00000032211, EPlOGLG00000032212, EPlOGLG00000032214, EPlOGLG00000032215, EPlOGLG00000032216, EPlOGLG00000032218, EPlOGLG00000032220, EPlOGLG00000032221, EPlOGLG00000032222, EPlOGLG00000032225, EPlOGLG00000032226, EPlOGLG00000032228,
EPlOGLG00000032233, EPlOGLG00000032239, EPlOGLG00000032240, EPlOGLG00000032243, EPlOGLG00000032246, EPlOGLG00000032247, EPlOGLG00000032249, EPlOGLG00000032254, EPlOGLG00000032264, EPlOGLG00000032268, EPlOGLG00000032274, EPlOGLG00000032278, EPlOGLG00000032279, EPlOGLG00000032283, EPlOGLG00000032284, EPlOGLG00000032289, EPlOGLG00000032292, EPlOGLG00000032297, EPlOGLG00000032301, EPlOGLG00000032305, EPlOGLG00000032306, EPlOGLG00000032308, EPlOGLG00000032311, EPlOGLG00000032314, EPlOGLG00000032315,
EPlOGLG00000032316, EPlOGLG00000032319, EPlOGLG00000032320, EPlOGLG00000032322, EPlOGLG00000032324, EPlOGLG00000032329, EPlOGLG00000032334, EPlOGLG00000032338, EPlOGLG00000032341, EPlOGLG00000032343, EPlOGLG00000032350, EPlOGLG00000032356, EPlOGLG00000032368, EPlOGLG00000032373, EPlOGLG00000032375, EPlOGLG00000032390, EPlOGLG00000032396, EPlOGLG00000032419, EPlOGLG00000032444, EPlOGLG00000032537, EPlOGLG00000032554, EPlOGLG00000032622, EPlOGLG00000032643, EPlOGLG00000032651, EPlOGLG00000032652,
EPlOGLG00000032653, EPlOGLG00000032658, EPlOGLG00000032663, EPlOGLG00000032665, EPlOGLG00000032666, EPlOGLG00000032669, EPlOGLG00000032673, EPlOGLG00000032675, EPlOGLG00000032680, EPlOGLG00000032682, EPlOGLG00000032686, EPlOGLG00000032709, EPlOGLG00000032717, EPlOGLG00000032718, EPlOGLG00000032721, EPlOGLG00000032723, EPlOGLG00000032725, EPlOGLG00000032733, EPlOGLG00000032740, EPlOGLG00000032744, EPlOGLG00000032748, EPlOGLG00000032758, EPlOGLG00000032764, EPlOGLG00000032767, EPlOGLG00000032770,
EPlOGLG00000032773, EPlOGLG00000032776, EPlOGLG00000032779, EPlOGLG00000032798, EPlOGLG00000032808, EPlOGLG00000032812, EPlOGLG00000032814, EPlOGLG00000032851, EPlOGLG00000032966, EPlOGLG00000032987, EPlOGLG00000032989, EPlOGLG00000033010, EPlOGLG00000033020, EPlOGLG00000033022, EPlOGLG00000033047, EPlOGLG00000033054, EPlOGLG00000033064, EPlOGLG00000033093, EPlOGLG00000033094, EPlOGLG00000033097, EPlOGLG00000033111, EPlOGLG00000033117, EPlOGLG00000033134, EPlOGLG00000033137, EPlOGLG00000033151,
EPlOGLG00000033156, EPlOGLG00000033172, EPlOGLG00000033198, EPlOGLG00000033199, EPlOGLG00000033202, EPlOGLG00000033208, EPlOGLG00000033215, EPlOGLG00000033232, EPlOGLG00000033254, EPlOGLG00000033256, EPlOGLG00000033271, EPlOGLG00000033285, EPlOGLG00000033307, EPlOGLG00000033310, EPlOGLG00000033366, EPlOGLG00000033369, EPlOGLG00000033377, EPlOGLG00000033378, EPlOGLG00000033379, EPlOGLG00000033381, EPlOGLG00000033382, EPlOGLG00000033393, EPlOGLG00000033396, EPlOGLG00000033397, EPlOGLG00000033410,
EPlOGLG00000033422, EPlOGLG00000033423, EPlOGLG00000033431, EPlOGLG00000033432, EPlOGLG00000033433, EPlOGLG00000033436, EPlOGLG00000033439, EPlOGLG00000033449, EPlOGLG00000033450, EPlOGLG00000033454, EPlOGLG00000033456, EPlOGLG00000033462, EPlOGLG00000033468, EPlOGLG00000033469, EPlOGLG00000033475, EPlOGLG00000033479, EPlOGLG00000033481, EPlOGLG00000033486, EPlOGLG00000033513, EPlOGLG00000033521, EPlOGLG00000033526, EPlOGLG00000033527, EPlOGLG00000033529, EPlOGLG00000033539, EPlOGLG00000033541,
EPlOGLG00000033549, EPlOGLG00000033565, EPlOGLG00000033566, EPlOGLG00000033569, EPlOGLG00000033571, EPlOGLG00000033572, EPlOGLG00000033575, EPlOGLG00000033577, EPlOGLG00000033578, EPlOGLG00000033579, EPlOGLG00000033583, EPlOGLG00000033585, EPlOGLG00000033586, EPlOGLG00000033588, EPlOGLG00000033590, EPlOGLG00000033594, EPlOGLG00000033595, EPlOGLG00000033604, EPlOGLG00000033606, EPlOGLG00000033612, EPlOGLG00000033614, EPlOGLG00000033616, EPlOGLG00000033620, EPlOGLG00000033623, EPlOGLG00000033626,
EPlOGLG00000033631, EPlOGLG00000033632, EPlOGLG00000033633, EPlOGLG00000033639, EPlOGLG00000033642, EPlOGLG00000033653, EPlOGLG00000033654, EPlOGLG00000033655, EPlOGLG00000033657, EPlOGLG00000033661, EPlOGLG00000033663, EPlOGLG00000033664, EPlOGLG00000033677, EPlOGLG00000033678, EPlOGLG00000033680, EPlOGLG00000033686, EPlOGLG00000033690, EPlOGLG00000033696, EPlOGLG00000033707, EPlOGLG00000033710, EPlOGLG00000033714, EPlOGLG00000033715, EPlOGLG00000033718, EPlOGLG00000033719, EPlOGLG00000033721,
EPlOGLG00000033737, EPlOGLG00000033741, EPlOGLG00000033755, EPlOGLG00000033760, EPlOGLG00000033767, EPlOGLG00000033771, EPlOGLG00000033774, EPlOGLG00000033778, EPlOGLG00000033783, EPlOGLG00000033784, EPlOGLG00000033785, EPlOGLG00000033787, EPlOGLG00000033789, EPlOGLG00000033797, EPlOGLG00000033799, EPlOGLG00000033807, EPlOGLG00000033810, EPlOGLG00000033818, EPlOGLG00000033821, EPlOGLG00000033823, EPlOGLG00000033825, EPlOGLG00000033827, EPlOGLG00000033830, EPlOGLG00000033831, EPlOGLG00000033835,
EPlOGLG00000033840, EPlOGLG00000033844, EPlOGLG00000033845, EPlOGLG00000033851, EPlOGLG00000033856, EPlOGLG00000033860, EPlOGLG00000033861, EPlOGLG00000033866, EPlOGLG00000033869, EPlOGLG00000033876, EPlOGLG00000033880, EPlOGLG00000033881, EPlOGLG00000033885, EPlOGLG00000033886, EPlOGLG00000033887, EPlOGLG00000033891, EPlOGLG00000033895, EPlOGLG00000033896, EPlOGLG00000033897, EPlOGLG00000033902, EPlOGLG00000033903, EPlOGLG00000033906, EPlOGLG00000033908, EPlOGLG00000033915, EPlOGLG00000033916,
EPlOGLG00000033925, EPlOGLG00000033927, EPlOGLG00000033932, EPlOGLG00000033936, EPlOGLG00000033944, EPlOGLG00000033945, EPlOGLG00000033948, EPlOGLG00000033950, EPlOGLG00000033951, EPlOGLG00000033953, EPlOGLG00000033956, EPlOGLG00000033961, EPlOGLG00000033962, EPlOGLG00000033964, EPlOGLG00000033967, EPlOGLG00000033972, EPlOGLG00000033974, EPlOGLG00000033977, EPlOGLG00000033979, EPlOGLG00000033982, EPlOGLG00000033986, EPlOGLG00000033995, EPlOGLG00000033996, EPlOGLG00000034003, EPlOGLG00000034012,
EPlOGLG00000034017, EPlOGLG00000034018, EPlOGLG00000034020, EPlOGLG00000034021, EPlOGLG00000034022, EPlOGLG00000034023, EPlOGLG00000034024, EPlOGLG00000034026, EPlOGLG00000034030, EPlOGLG00000034039, EPlOGLG00000034040, EPlOGLG00000034041, EPlOGLG00000034042, EPlOGLG00000034046, EPlOGLG00000034047, EPlOGLG00000034051, EPlOGLG00000034052, EPlOGLG00000034058, EPlOGLG00000034060, EPlOGLG00000034061, EPlOGLG00000034062, EPlOGLG00000034063, EPlOGLG00000034066, EPlOGLG00000034067, EPlOGLG00000034068,
EPlOGLG00000034071, EPlOGLG00000034076, EPlOGLG00000034077, EPlOGLG00000034078, EPlOGLG00000034079, EPlOGLG00000034080, EPlOGLG00000034083, EPlOGLG00000034086, EPlOGLG00000034089, EPlOGLG00000034092, EPlOGLG00000034093, EPlOGLG00000034094, EPlOGLG00000034096, EPlOGLG00000034099, EPlOGLG00000034111, EPlOGLG00000034116, EPlOGLG00000034123, EPlOGLG00000034124, EPlOGLG00000034126, EPlOGLG00000034129, EPlOGLG00000034134, EPlOGLG00000034137, EPlOGLG00000034139, EPlOGLG00000034141, EPlOGLG00000034143,
EPlOGLG00000034145, EPlOGLG00000034150, EPlOGLG00000034163, EPlOGLG00000034171, EPlOGLG00000034176, EPlOGLG00000034178, EPlOGLG00000034180, EPlOGLG00000034184, EPlOGLG00000034190, EPlOGLG00000034191, EPlOGLG00000034195, EPlOGLG00000034217, EPlOGLG00000034221, EPlOGLG00000034226, EPlOGLG00000034234, EPlOGLG00000034238, EPlOGLG00000034243, EPlOGLG00000034247, EPlOGLG00000034251, EPlOGLG00000034255, EPlOGLG00000034256, EPlOGLG00000034261, EPlOGLG00000034262, EPlOGLG00000034264, EPlOGLG00000034269,
EPlOGLG00000034272, EPlOGLG00000034274, EPlOGLG00000034278, EPlOGLG00000034282, EPlOGLG00000034284, EPlOGLG00000034286, EPlOGLG00000034293, EPlOGLG00000034294, EPlOGLG00000034298, EPlOGLG00000034310, EPlOGLG00000034317, EPlOGLG00000034320, EPlOGLG00000034326, EPlOGLG00000034327, EPlOGLG00000034337, EPlOGLG00000034340, EPlOGLG00000034342, EPlOGLG00000034343, EPlOGLG00000034346, EPlOGLG00000034360, EPlOGLG00000034362, EPlOGLG00000034371, EPlOGLG00000034372, EPlOGLG00000034379, EPlOGLG00000034387,
EPlOGLG00000034394, EPlOGLG00000034398, EPlOGLG00000034401, EPlOGLG00000034402, EPlOGLG00000034403, EPlOGLG00000034406, EPlOGLG00000034407, EPlOGLG00000034408, EPlOGLG00000034413, EPlOGLG00000034423, EPlOGLG00000034424, EPlOGLG00000034427, EPlOGLG00000034428, EPlOGLG00000034429, EPlOGLG00000034436, EPlOGLG00000034438, EPlOGLG00000034442, EPlOGLG00000034444, EPlOGLG00000034445, EPlOGLG00000034450, EPlOGLG00000034453, EPlOGLG00000034462, EPlOGLG00000034463, EPlOGLG00000034464, EPlOGLG00000034468,
EPlOGLG00000034469, EPlOGLG00000034471, EPlOGLG00000034472, EPlOGLG00000034473, EPlOGLG00000034482, EPlOGLG00000034484, EPlOGLG00000034485, EPlOGLG00000034486, EPlOGLG00000034490, EPlOGLG00000034492, EPlOGLG00000034495, EPlOGLG00000034498, EPlOGLG00000034502, EPlOGLG00000034503, EPlOGLG00000034515, EPlOGLG00000034519, EPlOGLG00000034520, EPlOGLG00000034522, EPlOGLG00000034524, EPlOGLG00000034526, EPlOGLG00000034528, EPlOGLG00000034529, EPlOGLG00000034532, EPlOGLG00000034544, EPlOGLG00000034558,
EPlOGLG00000034559, EPlOGLG00000034560, EPlOGLG00000034561, EPlOGLG00000034562, EPlOGLG00000034563, EPlOGLG00000034565, EPlOGLG00000034569, EPlOGLG00000034570, EPlOGLG00000034572, EPlOGLG00000034573, EPlOGLG00000034579, EPlOGLG00000034580, EPlOGLG00000034581, EPlOGLG00000034582, EPlOGLG00000034587, EPlOGLG00000034597, EPlOGLG00000034599, EPlOGLG00000034611, EPlOGLG00000034614, EPlOGLG00000034633, EPlOGLG00000034636, EPlOGLG00000034670, EPlOGLG00000034687, EPlOGLG00000034697, EPlOGLG00000034733,
EPlOGLG00000034756, EPlOGLG00000034785, EPlOGLG00000034796, EPlOGLG00000034821, EPlOGLG00000034839, EPlOGLG00000034872, EPlOGLG00000034873, EPlOGLG00000034874, EPlOGLG00000034880, EPlOGLG00000034915, EPlOGLG00000034918, EPlOGLG00000034919, EPlOGLG00000034939, EPlOGLG00000034978, EPlOGLG00000034996, EPlOGLG00000035002, EPlOGLG00000035015, EPlOGLG00000035016, EPlOGLG00000035024, EPlOGLG00000035037, EPlOGLG00000035047, EPlOGLG00000035048, EPlOGLG00000035052, EPlOGLG00000035056, EPlOGLG00000035063,
EPlOGLG00000035064, EPlOGLG00000035079, EPlOGLG00000035088, EPlOGLG00000035137, EPlOGLG00000035146, EPlOGLG00000035181, EPlOGLG00000035197, EPlOGLG00000035203, EPlOGLG00000035232, EPlOGLG00000035250, EPlOGLG00000035254, EPlOGLG00000035257, EPlOGLG00000035264, EPlOGLG00000035266, EPlOGLG00000035286, EPlOGLG00000035305, EPlOGLG00000035313, EPlOGLG00000035315, EPlOGLG00000035343, EPlOGLG00000035352, EPlOGLG00000035355, EPlOGLG00000035376, EPlOGLG00000035423, EPlOGLG00000035434, EPlOGLG00000035458,
EPlOGLG00000035463, EPlOGLG00000035470, EPlOGLG00000035473, EPlOGLG00000035474, EPlOGLG00000035484, EPlOGLG00000035493, EPlOGLG00000035498, EPlOGLG00000035499, EPlOGLG00000035501, EPlOGLG00000035506, EPlOGLG00000035507, EPlOGLG00000035519, EPlOGLG00000035521, EPlOGLG00000035530, EPlOGLG00000035551, EPlOGLG00000035556, EPlOGLG00000035559, EPlOGLG00000035575, EPlOGLG00000035590, EPlOGLG00000035612, EPlOGLG00000035614, EPlOGLG00000035625, EPlOGLG00000035629, EPlOGLG00000035636, EPlOGLG00000035643,
EPlOGLG00000035656, EPlOGLG00000035690, EPlOGLG00000035707, EPlOGLG00000035719, EPlOGLG00000035748, EPlOGLG00000035795, EPlOGLG00000035808, EPlOGLG00000035814, EPlOGLG00000035817, EPlOGLG00000035826, EPlOGLG00000035832, EPlOGLG00000035838, EPlOGLG00000035840, EPlOGLG00000035841, EPlOGLG00000035844, EPlOGLG00000035846, EPlOGLG00000035847, EPlOGLG00000035848, EPlOGLG00000035849, EPlOGLG00000035850, EPlOGLG00000035853, EPlOGLG00000035860, EPlOGLG00000035863, EPlOGLG00000035865, EPlOGLG00000035866,
EPlOGLG00000035867, EPlOGLG00000035868, EPlOGLG00000035869, EPlOGLG00000035871, EPlOGLG00000035873, EPlOGLG00000035875, EPlOGLG00000035880, EPlOGLG00000035881, EPlOGLG00000035884, EPlOGLG00000035885, EPlOGLG00000035887, EPlOGLG00000035892, EPlOGLG00000035893, EPlOGLG00000035912, EPlOGLG00000035915, EPlOGLG00000035917, EPlOGLG00000035919, EPlOGLG00000035921, EPlOGLG00000035927, EPlOGLG00000035928, EPlOGLG00000035931, EPlOGLG00000035935, EPlOGLG00000035941, EPlOGLG00000035951, EPlOGLG00000035970,
EPlOGLG00000035980, EPlOGLG00000036011, EPlOGLG00000036059, EPlOGLG00000036064, EPlOGLG00000036073, EPlOGLG00000036074, EPlOGLG00000036075, EPlOGLG00000036107, EPlOGLG00000036119, EPlOGLG00000036123, EPlOGLG00000036125, EPlOGLG00000036140, EPlOGLG00000036141, EPlOGLG00000036142, EPlOGLG00000036144, EPlOGLG00000036146, EPlOGLG00000036147, EPlOGLG00000036148, EPlOGLG00000036149, EPlOGLG00000036150, EPlOGLG00000036151, EPlOGLG00000036152, EPlOGLG00000036153, EPlOGLG00000036156, EPlOGLG00000036158,
EPlOGLG00000036159, EPlOGLG00000036160, EPlOGLG00000036171, EPlOGLG00000036173, EPlOGLG00000036174, EPlOGLG00000036209, EPlOGLG00000036225, EPlOGLG00000036237, EPlOGLG00000036247, EPlOGLG00000036310, EPlOGLG00000036328, EPlOGLG00000036343, EPlOGLG00000036353, EPlOGLG00000036359, EPlOGLG00000036371, EPlOGLG00000036386, EPlOGLG00000036396, EPlOGLG00000036412, EPlOGLG00000036414, EPlOGLG00000036415, EPlOGLG00000036421, EPlOGLG00000036429, EPlOGLG00000036433, EPlOGLG00000036445, EPlOGLG00000036448,
EPlOGLG00000036462, EPlOGLG00000036468, EPlOGLG00000036470, EPlOGLG00000036475, EPlOGLG00000036476, EPlOGLG00000036536, EPlOGLG00000036537, EPlOGLG00000036541, EPlOGLG00000036561, EPlOGLG00000036573, EPlOGLG00000036699, EPlOGLG00000036705, EPlOGLG00000036708, EPlOGLG00000036753, EPlOGLG00000036776, EPlOGLG00000036794, EPlOGLG00000036824, EPlOGLG00000036835, EPlOGLG00000036872, EPlOGLG00000036887, EPlOGLG00000036892, EPlOGLG00000036893, EPlOGLG00000036899, EPlOGLG00000036915, EPlOGLG00000036935,
EPlOGLG00000036947, EPlOGLG00000036949, EPlOGLG00000036978, EPlOGLG00000037069, EPlOGLG00000037076, EPlOGLG00000037088, EPlOGLG00000037091, EPlOGLG00000037103, EPlOGLG00000037132, EPlOGLG00000037134, EPlOGLG00000037136, EPlOGLG00000037171, EPlOGLG00000037176, EPlOGLG00000037177, EPlOGLG00000037179, EPlOGLG00000037198, EPlOGLG00000037203, EPlOGLG00000037217, EPlOGLG00000037261, EPlOGLG00000037274, EPlOGLG00000037280, EPlOGLG00000037306, EPlOGLG00000037311, EPlOGLG00000037363, EPlOGLG00000037374,
EPlOGLG00000037393, EPlOGLG00000037396, EPlOGLG00000037399, EPlOGLG00000037416, EPlOGLG00000037419, EPlOGLG00000037454, EPlOGLG00000037468, EPlOGLG00000037469, EPlOGLG00000037501, EPlOGLG00000037505, EPlOGLG00000037539, EPlOGLG00000037541, EPlOGLG00000037553, EPlOGLG00000037562, EPlOGLG00000037577, EPlOGLG00000037583, EPlOGLG00000037593, EPlOGLG00000037604, EPlOGLG00000037605, EPlOGLG00000037613, EPlOGLG00000037621, EPlOGLG00000037631, EPlOGLG00000037632, EPlOGLG00000037638, EPlOGLG00000037650,
EPlOGLG00000037663, EPlOGLG00000037680, EPlOGLG00000037687, EPlOGLG00000037693, EPlOGLG00000037711, EPlOGLG00000037733, EPlOGLG00000037779, EPlOGLG00000037786, EPlOGLG00000037800, EPlOGLG00000037825, EPlOGLG00000037853, EPlOGLG00000037886, EPlOGLG00000037894, EPlOGLG00000037908, EPlOGLG00000037909, EPlOGLG00000037911, EPlOGLG00000037918, EPlOGLG00000037923, EPlOGLG00000037935, EPlOGLG00000037948, EPlOGLG00000037966, EPlOGLG00000038030, EPlOGLG00000038031, EPlOGLG00000038033, EPlOGLG00000038101,
EPlOGLG00000038139, EPlOGLG00000038142, EPlOGLG00000038152, EPlOGLG00000038156, EPlOGLG00000038157, EPlOGLG00000038158, EPlOGLG00000038161, EPlOGLG00000038162, EPlOGLG00000038163, EPlOGLG00000038164, EPlOGLG00000038166, EPlOGLG00000038167, EPlOGLG00000038168, EPlOGLG00000038169, EPlOGLG00000038171, EPlOGLG00000038172, EPlOGLG00000038174, EPlOGLG00000038175, EPlOGLG00000038176, EPlOGLG00000038179, EPlOGLG00000038187, EPlOGLG00000038198, EPlOGLG00000038206, EPlOGLG00000038227, EPlOGLG00000038235,
EPlOGLG00000038236, EPlOGLG00000038261, EPlOGLG00000038284, EPlOGLG00000038290, EPlOGLG00000038297, EPlOGLG00000038305, EPlOGLG00000038373, EPlOGLG00000038382, EPlOGLG00000038449, EPlOGLG00000038489, EPlOGLG00000038503, EPlOGLG00000038505, EPlOGLG00000038507, EPlOGLG00000038508, EPlOGLG00000038509, EPlOGLG00000038524, EPlOGLG00000038529, EPlOGLG00000038542, EPlOGLG00000038561, EPlOGLG00000038572, EPlOGLG00000038583, EPlOGLG00000038587, EPlOGLG00000038644, EPlOGLG00000038645, EPlOGLG00000038649,
EPlOGLG00000038650, EPlOGLG00000038651, EPlOGLG00000038654, EPlOGLG00000038659, EPlOGLG00000038661, EPlOGLG00000038675, EPlOGLG00000038678, EPlOGLG00000038687, EPlOGLG00000038716, EPlOGLG00000038724, EPlOGLG00000038747, EPlOGLG00000038758, EPlOGLG00000038790, EPlOGLG00000038834, EPlOGLG00000038846, EPlOGLG00000038880, EPlOGLG00000038894, EPlOGLG00000038895, EPlOGLG00000038914, EPlOGLG00000038921, EPlOGLG00000038924, EPlOGLG00000038930, EPlOGLG00000038935, EPlOGLG00000038962, EPlOGLG00000038989,
EPlOGLG00000039007, EPlOGLG00000039066, EPlOGLG00000039109, EPlOGLG00000039129, EPlOGLG00000039186, EPlOGLG00000039190, EPlOGLG00000039206, EPlOGLG00000039223, EPlOGLG00000039238, EPlOGLG00000039240, EPlOGLG00000039261, EPlOGLG00000039269, EPlOGLG00000039274, EPlOGLG00000039275, EPlOGLG00000039284, EPlOGLG00000039291, EPlOGLG00000039318, EPlOGLG00000039332, EPlOGLG00000039352, EPlOGLG00000039367, EPlOGLG00000039374, EPlOGLG00000039380, EPlOGLG00000039434, EPlOGLG00000039443, EPlOGLG00000039448,
EPlOGLG00000039490, EPlOGLG00000039497, EPlOGLG00000039500, EPlOGLG00000039511, EPlOGLG00000039522, EPlOGLG00000039535, EPlOGLG00000039559, EPlOGLG00000039565, EPlOGLG00000039566, EPlOGLG00000039568, EPlOGLG00000039573, EPlOGLG00000039589, EPlOGLG00000039591, EPlOGLG00000039592, EPlOGLG00000039595, EPlOGLG00000039608, EPlOGLG00000039612, EPlOGLG00000039614, EPlOGLG00000039622, EPlOGLG00000039624, EPlOGLG00000039646, EPlOGLG00000039665, EPlOGLG00000039669, EPlOGLG00000039708, EPlOGLG00000039713,
EPlOGLG00000039721, EPlOGLG00000039733, EPlOGLG00000039752, EPlOGLG00000039760, EPlOGLG00000039776, EPlOGLG00000039788, EPlOGLG00000039798, EPlOGLG00000039826, EPlOGLG00000039828, EPlOGLG00000039833, EPlOGLG00000039834, EPlOGLG00000039835, EPlOGLG00000039847, EPlOGLG00000039848, EPlOGLG00000039852, EPlOGLG00000039854, EPlOGLG00000039873, EPlOGLG00000039880, EPlOGLG00000039899, EPlOGLG00000039912, EPlOGLG00000039963, EPlOGLG00000040003, EPlOGLG00000040007, EPlOGLG00000040014, EPlOGLG00000040017,
EPlOGLG00000040042, EPlOGLG00000040077, EPlOGLG00000040133, EPlOGLG00000040151, EPlOGLG00000040152, EPlOGLG00000040162, EPlOGLG00000040202, EPlOGLG00000040227, EPlOGLG00000040255, EPlOGLG00000040312, EPlOGLG00000040324, EPlOGLG00000040332, EPlOGLG00000040334, EPlOGLG00000040335, EPlOGLG00000040345, EPlOGLG00000040349, EPlOGLG00000040354, EPlOGLG00000040357, EPlOGLG00000040359, EPlOGLG00000040363, EPlOGLG00000040383, EPlOGLG00000040389, EPlOGLG00000040406, EPlOGLG00000040417, EPlOGLG00000040418,
EPlOGLG00000040439, EPlOGLG00000040447, EPlOGLG00000040454, EPlOGLG00000040463, EPlOGLG00000040486, EPlOGLG00000040507, EPlOGLG00000040579, EPlOGLG00000040583, EPlOGLG00000040586, EPlOGLG00000040588, EPlOGLG00000040601, EPlOGLG00000040607, EPlOGLG00000040609, EPlOGLG00000040625, EPlOGLG00000040638, EPlOGLG00000040656, EPlOGLG00000040661, EPlOGLG00000040685, EPlOGLG00000040689, EPlOGLG00000040695, EPlOGLG00000040696, EPlOGLG00000040697, EPlOGLG00000040698, EPlOGLG00000040699, EPlOGLG00000040705,
EPlOGLG00000040706, EPlOGLG00000040719, EPlOGLG00000040724, EPlOGLG00000040726, EPlOGLG00000040752, EPlOGLG00000040795, EPlOGLG00000040806, EPlOGLG00000040809, EPlOGLG00000040813, EPlOGLG00000040816, EPlOGLG00000040825, EPlOGLG00000040833, EPlOGLG00000040855, EPlOGLG00000040864, EPlOGLG00000040879, EPlOGLG00000040910, EPlOGLG00000040911, EPlOGLG00000040919, EPlOGLG00000040922, EPlOGLG00000040924, EPlOGLG00000040941, EPlOGLG00000040943, EPlOGLG00000040952, EPlOGLG00000040954, EPlOGLG00000040957,
EPlOGLG00000040969, EPlOGLG00000040971, EPlOGLG00000040973, EPlOGLG00000040976, EPlOGLG00000040981, EPlOGLG00000040982, EPlOGLG00000040986, EPlOGLG00000040995, EPlOGLG00000040997, EPlOGLG00000041001, EPlOGLG00000041002, EPlOGLG00000041003, EPlOGLG00000041006, EPlOGLG00000041007, EPlOGLG00000041010, EPlOGLG00000041013, EPlOGLG00000041015, EPlOGLG00000041016, EPlOGLG00000041020, EPlOGLG00000041022, EPlOGLG00000041025, EPlOGLG00000041028, EPlOGLG00000041029, EPlOGLG00000041030, EPlOGLG00000041041,
EPlOGLG00000041044, EPlOGLG00000041045, EPlOGLG00000041047, EPlOGLG00000041054, EPlOGLG00000041055, EPlOGLG00000041063, EPlOGLG00000041068, EPlOGLG00000041071, EPlOGLG00000041077, EPlOGLG00000041082, EPlOGLG00000041083, EPlOGLG00000041085, EPlOGLG00000041087, EPlOGLG00000041100, EPlOGLG00000041104, EPlOGLG00000041117, EPlOGLG00000041122, EPlOGLG00000041134, EPlOGLG00000041139, EPlOGLG00000041170, EPlOGLG00000041173, EPlOGLG00000041189, G15, G27-6, LSM8,
MCM7, MED20, MENG, MLO, Ogl11g0018M24_2, Ogl11g0039H06_13, Ogl11g0039H06_23, Ogl11g0041H03_3, Ogl12g0016G16_8, Ogl12g0021P10_5, Ogl12g0041P16_9, ORGLA01G0000300, ORGLA01G0000500, ORGLA01G0000700, ORGLA01G0000800, ORGLA01G0000900, ORGLA01G0001400, ORGLA01G0001500, ORGLA01G0001900, ORGLA01G0002100, ORGLA01G0002500, ORGLA01G0002600, ORGLA01G0002800, ORGLA01G0002900, ORGLA01G0003000,
ORGLA01G0003300, ORGLA01G0003500, ORGLA01G0003800, ORGLA01G0003900, ORGLA01G0004000, ORGLA01G0004100, ORGLA01G0004300, ORGLA01G0004400, ORGLA01G0004700, ORGLA01G0004800, ORGLA01G0005100, ORGLA01G0005600, ORGLA01G0005700, ORGLA01G0006000, ORGLA01G0006200, ORGLA01G0006500, ORGLA01G0006600, ORGLA01G0007100, ORGLA01G0007700, ORGLA01G0007800, ORGLA01G0008000, ORGLA01G0008100, ORGLA01G0008300, ORGLA01G0008400, ORGLA01G0009000,
ORGLA01G0009800, ORGLA01G0009900, ORGLA01G0010500, ORGLA01G0010700, ORGLA01G0011100, ORGLA01G0011400, ORGLA01G0011800, ORGLA01G0011900, ORGLA01G0012000, ORGLA01G0012100, ORGLA01G0012400, ORGLA01G0012600, ORGLA01G0012800, ORGLA01G0013100, ORGLA01G0013200, ORGLA01G0013300, ORGLA01G0013500, ORGLA01G0013600, ORGLA01G0013700, ORGLA01G0013800, ORGLA01G0013900, ORGLA01G0014300, ORGLA01G0015300, ORGLA01G0015500, ORGLA01G0015600,
ORGLA01G0015900, ORGLA01G0016000, ORGLA01G0016100, ORGLA01G0016300, ORGLA01G0016700, ORGLA01G0016800, ORGLA01G0017100, ORGLA01G0017200, ORGLA01G0017600, ORGLA01G0017800, ORGLA01G0018300, ORGLA01G0018400, ORGLA01G0018700, ORGLA01G0019000, ORGLA01G0019100, ORGLA01G0019500, ORGLA01G0019800, ORGLA01G0020300, ORGLA01G0020500, ORGLA01G0020900, ORGLA01G0021000, ORGLA01G0021100, ORGLA01G0021600, ORGLA01G0021800, ORGLA01G0022100,
ORGLA01G0022200, ORGLA01G0022300, ORGLA01G0022600, ORGLA01G0022700, ORGLA01G0022900, ORGLA01G0023000, ORGLA01G0023100, ORGLA01G0023200, ORGLA01G0023300, ORGLA01G0023400, ORGLA01G0023700, ORGLA01G0023800, ORGLA01G0024000, ORGLA01G0024800, ORGLA01G0024900, ORGLA01G0025000, ORGLA01G0025100, ORGLA01G0025500, ORGLA01G0025600, ORGLA01G0025900, ORGLA01G0026000, ORGLA01G0026100, ORGLA01G0026200, ORGLA01G0026300, ORGLA01G0026500,
ORGLA01G0026800, ORGLA01G0026900, ORGLA01G0027000, ORGLA01G0027800, ORGLA01G0027900, ORGLA01G0028600, ORGLA01G0028700, ORGLA01G0028800, ORGLA01G0029500, ORGLA01G0029900, ORGLA01G0030300, ORGLA01G0030500, ORGLA01G0030600, ORGLA01G0031400, ORGLA01G0031700, ORGLA01G0031800, ORGLA01G0031900, ORGLA01G0032100, ORGLA01G0032200, ORGLA01G0032600, ORGLA01G0032700, ORGLA01G0032800, ORGLA01G0032900, ORGLA01G0033000, ORGLA01G0033100,
ORGLA01G0033500, ORGLA01G0033600, ORGLA01G0033800, ORGLA01G0034100, ORGLA01G0034200, ORGLA01G0034500, ORGLA01G0035900, ORGLA01G0036100, ORGLA01G0036700, ORGLA01G0036900, ORGLA01G0037000, ORGLA01G0037200, ORGLA01G0037300, ORGLA01G0037400, ORGLA01G0037500, ORGLA01G0037600, ORGLA01G0038000, ORGLA01G0038300, ORGLA01G0038400, ORGLA01G0038500, ORGLA01G0038600, ORGLA01G0038800, ORGLA01G0039200, ORGLA01G0039500, ORGLA01G0039800,
ORGLA01G0040200, ORGLA01G0040400, ORGLA01G0040600, ORGLA01G0041000, ORGLA01G0041100, ORGLA01G0041300, ORGLA01G0041500, ORGLA01G0041600, ORGLA01G0041800, ORGLA01G0041900, ORGLA01G0042100, ORGLA01G0042200, ORGLA01G0042300, ORGLA01G0042400, ORGLA01G0042500, ORGLA01G0042600, ORGLA01G0042900, ORGLA01G0043500, ORGLA01G0043600, ORGLA01G0043700, ORGLA01G0044100, ORGLA01G0044300, ORGLA01G0044500, ORGLA01G0044600, ORGLA01G0044800,
ORGLA01G0045200, ORGLA01G0045500, ORGLA01G0045700, ORGLA01G0045800, ORGLA01G0046100, ORGLA01G0046200, ORGLA01G0046300, ORGLA01G0046400, ORGLA01G0046700, ORGLA01G0046800, ORGLA01G0046900, ORGLA01G0047100, ORGLA01G0047200, ORGLA01G0047400, ORGLA01G0047700, ORGLA01G0047800, ORGLA01G0048100, ORGLA01G0048300, ORGLA01G0048600, ORGLA01G0048700, ORGLA01G0048900, ORGLA01G0049000, ORGLA01G0049200, ORGLA01G0049400, ORGLA01G0049700,
ORGLA01G0049900, ORGLA01G0050000, ORGLA01G0050200, ORGLA01G0050600, ORGLA01G0050900, ORGLA01G0051000, ORGLA01G0051100, ORGLA01G0051200, ORGLA01G0051300, ORGLA01G0051400, ORGLA01G0051500, ORGLA01G0051600, ORGLA01G0051800, ORGLA01G0051900, ORGLA01G0052700, ORGLA01G0052800, ORGLA01G0052900, ORGLA01G0053000, ORGLA01G0053100, ORGLA01G0053200, ORGLA01G0053400, ORGLA01G0053500, ORGLA01G0053800, ORGLA01G0053900, ORGLA01G0054100,
ORGLA01G0054300, ORGLA01G0054400, ORGLA01G0054500, ORGLA01G0054900, ORGLA01G0055200, ORGLA01G0055300, ORGLA01G0055600, ORGLA01G0055700, ORGLA01G0055800, ORGLA01G0056000, ORGLA01G0056100, ORGLA01G0056400, ORGLA01G0056600, ORGLA01G0056700, ORGLA01G0056900, ORGLA01G0057100, ORGLA01G0057500, ORGLA01G0057600, ORGLA01G0057800, ORGLA01G0057900, ORGLA01G0058300, ORGLA01G0058400, ORGLA01G0058500, ORGLA01G0058700, ORGLA01G0058800,
ORGLA01G0059100, ORGLA01G0059300, ORGLA01G0059500, ORGLA01G0059600, ORGLA01G0059700, ORGLA01G0059900, ORGLA01G0060000, ORGLA01G0060200, ORGLA01G0060300, ORGLA01G0060400, ORGLA01G0060700, ORGLA01G0060800, ORGLA01G0060900, ORGLA01G0061200, ORGLA01G0061300, ORGLA01G0061400, ORGLA01G0061600, ORGLA01G0061700, ORGLA01G0061900, ORGLA01G0062200, ORGLA01G0062400, ORGLA01G0062500, ORGLA01G0063000, ORGLA01G0063100, ORGLA01G0063400,
ORGLA01G0064000, ORGLA01G0064100, ORGLA01G0064400, ORGLA01G0064500, ORGLA01G0064900, ORGLA01G0065200, ORGLA01G0065500, ORGLA01G0065600, ORGLA01G0065700, ORGLA01G0065800, ORGLA01G0066200, ORGLA01G0066600, ORGLA01G0066900, ORGLA01G0067100, ORGLA01G0067300, ORGLA01G0067500, ORGLA01G0067600, ORGLA01G0067900, ORGLA01G0068000, ORGLA01G0068300, ORGLA01G0068800, ORGLA01G0068900, ORGLA01G0069500, ORGLA01G0069600, ORGLA01G0069700

Regulon: ORGLA05G0187500 targets
